Organism: Magnolia biondii
Source: MapMan bin assignment (PLAZA 5.0)

Genes assigned to this bin (16):
MBI04_g06932_MAGBIO, MBI04_g06934_MAGBIO, MBI04_g06935_MAGBIO, MBI04_g06936_MAGBIO, MBI04_g22954_MAGBIO, MBI04_g36396_MAGBIO, MBI04_g36398_MAGBIO, MBI06_g29322_MAGBIO, MBI07_g06318_MAGBIO, MBI07_g24750_MAGBIO, MBI12_g17633_MAGBIO, MBI12_g20257_MAGBIO, MBI17_g02438_MAGBIO, MBI17_g13567_MAGBIO, MBI17_g45324_MAGBIO, MBI19_g25652_MAGBIO

MapMan bin: Solute transport > channels > anion channel (QUAC/ALMT)
Identifier: 24.3.11
Parent bin: Solute transport > channels
